A KEGG organism pathway
Organism: Leuconostoc pseudomesenteroides (Prokaryotes > Bacteria > Bacilli > Leuconostoc)
Derived from the reference map by orthology, which does not show that the pathway is active here.

Genes
rpsA (FGL85_08790): 30S ribosomal protein S1 [K02945]
rpsB (FGL85_06420): 30S ribosomal protein S2 [K02967]
rpsC (FGL85_01435): 30S ribosomal protein S3 [K02982]
rpsD (FGL85_03480): 30S ribosomal protein S4 [K02986]
FGL85_01385: 30S ribosomal protein S5 [K02988]
FGL85_02740: 30S ribosomal protein S6 [K02990]
rpsG (FGL85_01515): 30S ribosomal protein S7 [K02992]
rpsH (FGL85_01400): 30S ribosomal protein S8 [K02994]
rpsI (FGL85_01280): 30S ribosomal protein S9 [K02996]
rpsJ (FGL85_01470): 30S ribosomal protein S10 [K02946]
rpsK (FGL85_01345): 30S ribosomal protein S11 [K02948]
FGL85_01520: 30S ribosomal protein S12 [K02950]
rpsM (FGL85_01350): 30S ribosomal protein S13 [K02952]
rpsN (FGL85_09220): 30S ribosomal protein S14 [K02954]
rpsO (FGL85_10410): 30S ribosomal protein S15 [K02956]
rpsP (FGL85_09845): 30S ribosomal protein S16 [K02959]
rpsQ (FGL85_01420): 30S ribosomal protein S17 [K02961]
rpsR (FGL85_02750): 30S ribosomal protein S18 [K02963]
rpsS (FGL85_01445): 30S ribosomal protein S19 [K02965]
FGL85_10415: 30S ribosomal protein S20 [K02968]
FGL85_08845: 30S ribosomal protein S21 [K02970]
FGL85_00810: 50S ribosomal protein L1 [K02863]
rplB (FGL85_01450): 50S ribosomal protein L2 [K02886]
FGL85_01465: 50S ribosomal protein L3 [K02906]
rplD (FGL85_01460): 50S ribosomal protein L4 [K02926]
rplE (FGL85_01405): 50S ribosomal protein L5 [K02931]
FGL85_01395: 50S ribosomal protein L6 [K02933]
FGL85_00800: 50S ribosomal protein L7/L12 [K02935]
FGL85_02760: 50S ribosomal protein L9 [K02939]
FGL85_00805: 50S ribosomal protein L10 [K02864]
rplK (FGL85_00815): 50S ribosomal protein L11 [K02867]
rplM (FGL85_01285): 50S ribosomal protein L13 [K02871]
rplN (FGL85_01415): 50S ribosomal protein L14 [K02874]
FGL85_01375: 50S ribosomal protein L15 [K02876]
rplP (FGL85_01430): 50S ribosomal protein L16 [K02878]
FGL85_01335: 50S ribosomal protein L17 [K02879]
FGL85_01390: 50S ribosomal protein L18 [K02881]
FGL85_05545: 50S ribosomal protein L19 [K02884]
rplT (FGL85_09635): 50S ribosomal protein L20 [K02887]
rplU (FGL85_09075): 50S ribosomal protein L21 [K02888]
FGL85_01440: 50S ribosomal protein L22 [K02890]
FGL85_01455: 50S ribosomal protein L23 [K02892]
FGL85_01410: 50S ribosomal protein L24 [K02895]
FGL85_09070: 50S ribosomal protein L27 [K02899]
FGL85_09975: 50S ribosomal protein L28 [K02902]
FGL85_01425: 50S ribosomal protein L29 [K02904]
rpmD (FGL85_01380): 50S ribosomal protein L30 [K02907]
FGL85_04670: type B 50S ribosomal protein L31 [K02909]
rpmF (FGL85_09655): 50S ribosomal protein L32 [K02911]
rpmG (FGL85_09225): 50S ribosomal protein L33 [K02913]
rpmG (FGL85_00830): 50S ribosomal protein L33 [K02913]
FGL85_02180: 50S ribosomal protein L34 [K02914]
rpmI (FGL85_09640): 50S ribosomal protein L35 [K02916]
rpmJ (FGL85_01355): 50S ribosomal protein L36 [K02919]
FGL85_01640: 16S ribosomal RNA [K01977]
FGL85_02395: 16S ribosomal RNA [K01977]
FGL85_03520: 16S ribosomal RNA [K01977]
FGL85_10695: 16S ribosomal RNA [K01977]
FGL85_02405: 23S ribosomal RNA [K01980]
FGL85_03530: 23S ribosomal RNA [K01980]
FGL85_10685: 23S ribosomal RNA [K01980]
FGL85_01630: 23S ribosomal RNA [K01980]
rrf (FGL85_02410): 5S ribosomal RNA [K01985]
rrf (FGL85_03535): 5S ribosomal RNA [K01985]
rrf (FGL85_10680): 5S ribosomal RNA [K01985]
rrf (FGL85_01625): 5S ribosomal RNA [K01985]

This pathway is Ribosome - Leuconostoc pseudomesenteroides.
KEGG pathway lpse03010
Class: Genetic Information Processing > Translation
